Vibrio parahaemolyticus FORC_022

Carbohydrate-active enzymes of this genome, by CAZy family (locus or protein name [GenBank protein]).
Taxonomy ID: 670
Lineage: cellular organisms; Bacteria; Pseudomonadati; Pseudomonadota; Gammaproteobacteria; Vibrionales; Vibrionaceae; Vibrio; Vibrio harveyi group
Glycoside Hydrolases (GH) in 46 proteins; GlycosylTransferases (GT) in 31 proteins; Polysaccharide Lyases (PL) in 3 proteins; Carbohydrate Esterases (CE) in 3 proteins; Auxiliary Activitys (AA) in 2 proteins; Carbohydrate-Binding Modules (CBM) in 20 proteins

GH1 (1): FORC22_3242 [APC89103.1]
GH2 (2): FORC22_2447 [APC88308.1]; FORC22_3407 [APC89268.1]
GH3 (1): FORC22_0507 [APC86368.1]
GH4 (2): FORC22_4696 [APC90557.1]; FORC22_2671 [APC88532.1]
GH9 (1): FORC22_2528 [APC88389.1]
GH13 (7): FORC22_3491 [APC89352.1]; FORC22_4124 [APC89985.1]; FORC22_0667 [APC86528.1]; FORC22_0008 [APC85869.1]; FORC22_4645 [APC90506.1]; FORC22_4621 [APC90482.1]; FORC22_4598 [APC90459.1]
GH18 (1): FORC22_4294 [APC90155.1]
GH18+CBM5 (1): FORC22_3117 [APC88978.1]
GH19 (1): FORC22_1322 (fragment) [APC87183.1]
GH19+CBM5 (1): FORC22_0579 [APC86440.1]
GH20 (2): FORC22_2530 [APC88391.1]; FORC22_0708 [APC86569.1]
GH23 (5): FORC22_2665 [APC88526.1]; FORC22_0622 [APC86483.1]; FORC22_0519 [APC86380.1]; FORC22_0514 [APC86375.1]; FORC22_3319 [APC89180.1]
GH23+CBM50+CBM50+CBM50 (1): FORC22_2344 [APC88205.1]
GH36 (1): FORC22_1108 [APC86969.1]
GH63 (1): FORC22_3165 [APC89026.1]
GH73 (1): FORC22_0733 [APC86594.1]
GH77 (1): FORC22_4624 [APC90485.1]
GH88 (1): FORC22_3809 [APC89670.1]
GH94 (1): FORC22_2531 [APC88392.1]
GH102 (1): FORC22_2416 [APC88277.1]
GH103 (1): FORC22_0816 [APC86677.1]
GHnc (6): FORC22_1524 [APC87385.1]; FORC22_2578 [APC88439.1]; FORC22_0841 [APC86702.1]; FORC22_4835 [APC90695.1]; FORC22_2117 [APC87978.1]; FORC22_0676 [APC86537.1]
GT1 (1): FORC22_0323 [APC86184.1]
GT2 (5): FORC22_0830 [APC86691.1]; FORC22_0175 [APC86036.1]; FORC22_0176 [APC86037.1]; FORC22_2090 [APC87951.1]; FORC22_1459 [APC87320.1]
GT4 (9): FORC22_4419 (fragment) [APC90280.1]; FORC22_1466 [APC87327.1]; FORC22_1467 [APC87328.1]; FORC22_0205 [APC86066.1]; FORC22_1460 [APC87321.1]; FORC22_1465 [APC87326.1]; FORC22_4420 (fragment) [APC90281.1]; FORC22_4416 [APC90277.1]; FORC22_0207 [APC86068.1]
GT5 (1): FORC22_0956 [APC86817.1]
GT9 (2): FORC22_0177 [APC86038.1]; FORC22_0195 [APC86056.1]
GT19 (1): FORC22_2353 [APC88214.1]
GT25 (1): FORC22_0193 [APC86054.1]
GT28 (1): FORC22_0427 [APC86288.1]
GT30 (1): FORC22_0194 [APC86055.1]
GT35 (1): FORC22_4625 [APC90486.1]
GT51 (3): FORC22_4622 [APC90483.1]; FORC22_2788 [APC88649.1]; FORC22_2541 [APC88402.1]
GT119 (3): FORC22_0426 [APC86287.1]; FORC22_0677 [APC86538.1]; FORC22_3080 [APC88941.1]
GT121 (1): FORC22_1463 [APC87324.1]
GTnc (1): FORC22_1462 [APC87323.1]
PL9 (1): FORC22_3149 [APC89010.1]
PL22 (1): FORC22_3151 [APC89012.1]
PL29 (1): FORC22_3806 (fragment) [APC89667.1]
CE4+CBM12+CBM12 (1): FORC22_2675 [APC88536.1]
CE9 (1): FORC22_0772 [APC86633.1]
CE11 (1): FORC22_0432 [APC86293.1]
AA10+CBM5 (1): FORC22_3155 [APC89016.1]
AA10+CBM73 (1): FORC22_4603 [APC90464.1]
CBM5+CBM73 (1): FORC22_1627 [APC87488.1]
CBM5+CBM73+GH18 (1): FORC22_2385 [APC88246.1]
CBM5+GH18+CBM5 (1): FORC22_3966 [APC89827.1]
CBM34+GH13 (1): FORC22_2146 [APC88007.1]
CBM41+CBM48+GH13 (1): FORC22_4643 [APC90504.1]
CBM48+GH13 (2): FORC22_4623 [APC90484.1]; FORC22_4649 [APC90510.1]
CBM50 (2): FORC22_2594 [APC88455.1]; FORC22_3052 [APC88913.1]
CBM50+CBM50+CBM50 (1): FORC22_2850 [APC88711.1]
CBM69 (1): FORC22_4646 [APC90507.1]